# C5-Branched dibasic acid metabolism - Streptomyces finlayi
KEGG pathway sfiy00660
Organism: Streptomyces finlayi (Prokaryotes > Bacteria > Actinomycetota > Streptomyces)
Genes are placed on KEGG's reference pathway by orthology. The organism may not use every step.
Class: Metabolism > Carbohydrate metabolism

## Isoleucine biosynthesis, pyruvate => 2-oxobutanoate (module M00535, partly present)
(1) Pyruvate => (R)-2-Methylmalate. Reaction R07399. No gene is listed for this step.
(2) (R)-2-Methylmalate <=> 2-Methylmaleate. (R)-2-Methylmalate <=> 2-Methylmaleate + H2O (R03896, EC 4.2.1.35). Catalysed by 3-isopropylmalate/(R)-2-methylmalate dehydratase large subunit: leuC (F0344_09005); 3-isopropylmalate/(R)-2-methylmalate dehydratase small subunit: leuD (F0344_09000).
(3) 2-Methylmaleate <=> D-erythro-3-Methylmalate. 2-Methylmaleate + H2O <=> D-erythro-3-Methylmalate (R03898, EC 4.2.1.35). Catalysed by 3-isopropylmalate/(R)-2-methylmalate dehydratase large subunit: leuC; 3-isopropylmalate/(R)-2-methylmalate dehydratase small subunit: leuD.
(4) D-erythro-3-Methylmalate <=> 2-Oxobutanoate. 2-Oxobutanoate + CO2 + NADH + H+ <=> D-erythro-3-Methylmalate + NAD+ (R00994, EC 1.1.1.85). Catalysed by 3-isopropylmalate dehydrogenase: F0344_09200.

## Further reactions
  Pyruvate => (S)-2-Acetolactate. (S)-2-Acetolactate + CO2 <=> 2 Pyruvate (R00226, EC 2.2.1.6). Catalysed by acetolactate synthase I/II/III large subunit: F0344_09260, F0344_23545; acetolactate synthase I/III small subunit: ilvN (F0344_09255).
  Itaconate <=> Itaconyl-CoA. ATP + Itaconate + CoA <=> ADP + Orthophosphate + Itaconyl-CoA (R02404, EC 6.2.1.5). Catalysed by succinyl-CoA synthetase alpha subunit: sucD (F0344_13380); succinyl-CoA synthetase beta subunit: sucC (F0344_13385).
  Itaconyl-CoA <=> Itaconate. Succinyl-CoA + Itaconate <=> Succinate + Itaconyl-CoA (R02407, EC 2.8.3.-). Catalysed by itaconate CoA-transferase: F0344_29810.
  (3S)-Citramalyl-CoA <=> Pyruvate. (3S)-Citramalyl-CoA <=> Acetyl-CoA + Pyruvate (R00237, EC 4.1.3.25). Catalysed by (S)-citramalyl-CoA lyase: F0344_13480.
  (3S)-Citramalyl-CoA <=> Itaconyl-CoA. (3S)-Citramalyl-CoA <=> Itaconyl-CoA + H2O (R02491, EC 4.2.1.56). Catalysed by itaconyl-CoA hydratase: F0344_13485.
  (S)-2-Methylmalate <=> (3S)-Citramalyl-CoA. Succinyl-CoA + (S)-2-Methylmalate <=> Succinate + (3S)-Citramalyl-CoA (R03154, EC 2.8.3.22). Catalysed by itaconate CoA-transferase: F0344_29810.
